Organism: Arabidopsis thaliana
Source: MapMan bin assignment (Mercator4 X4, Ensembl Plants 39)

Genes assigned to this bin (1):
- DBR1 (debranching enzyme 1)

MapMan bin: RNA processing > RNA splicing > DBR1 intron-lariat-RNA degrading enzyme
Identifier: 16.4.8
Parent bin: RNA processing > RNA splicing
